Organism: Glycine max
Source: MapMan bin assignment (MapMan store resource 533)

Genes assigned to this bin (1):
- LOC100305981 (50S ribosomal protein L13)

MapMan bin: Protein biosynthesis > organelle machinery > plastidial ribosome biogenesis > large ribosomal subunit proteome > component uL13c
Identifier: 17.6.2.2.11
Parent bin: Protein biosynthesis > organelle machinery > plastidial ribosome biogenesis > large ribosomal subunit proteome
